# Cell cycle organisation > mitosis and meiosis > meiotic recombination > meiotic crossover > class II interference-insensitive crossover pathway > MUS81-dependent pathway > MUS81-EME1 Holliday junction cleavage heterodimer > component EME1

Organism: Carpinus fangiana
Source: MapMan bin assignment (PLAZA 5.0)

Genes assigned to this bin (1):
- Cfa002785

Identifier: 13.3.5.5.2.1.1.2
Parent bin: Cell cycle organisation > mitosis and meiosis > meiotic recombination > meiotic crossover > class II interference-insensitive crossover pathway > MUS81-dependent pathway > MUS81-EME1 Holliday junction cleavage heterodimer
